Pyridoxal 5'-phosphate biosynthesis in Oceanobacillus chungangensis

Class: Cofactor biosynthesis. Proteins placed by automatic annotation (unreviewed entries).

Member: pyridoxal 5'-phosphate synthase (glutamine hydrolyzing) (EC 4.3.3.6). Genes: pdxS (CWR45_12770, A0A3D8PNU2)
  aldehydo-D-ribose 5-phosphate + D-glyceraldehyde 3-phosphate + L-glutamine = pyridoxal 5'-phosphate + L-glutamate + phosphate + 3 H2O + H(+) [RHEA:31507]
